# Cysteine and methionine metabolism - Rouxiella sp. WC2420
KEGG pathway rou00270
Organism: Rouxiella sp. WC2420 (Prokaryotes > Bacteria > Enterobacteria > Rouxiella)
Projected from a reference pathway through KEGG orthologs, so not all of it need apply to this organism.
Only part of this genome's gene assignments is listed here.
Class: Metabolism > Amino acid metabolism

Methionine biosynthesis, aspartate => homoserine => methionine (module M00017, complete in this genome):
(1) L-Aspartate => 4-Phospho-L-aspartate. ATP + L-Aspartate <=> ADP + 4-Phospho-L-aspartate (R00480, EC 2.7.2.4). Catalysed by aspartate kinase: lysC (AB3G37_22630); bifunctional aspartokinase / homoserine dehydrogenase 1: thrA (AB3G37_21435).
(2) 4-Phospho-L-aspartate => L-Aspartate 4-semialdehyde. L-Aspartate 4-semialdehyde + Orthophosphate + NADP+ <=> 4-Phospho-L-aspartate + NADPH + H+ (R02291, EC 1.2.1.11). Catalysed by aspartate-semialdehyde dehydrogenase: asd (AB3G37_01270).
(3) L-Aspartate 4-semialdehyde <=> L-Homoserine. L-Homoserine + NAD+ <=> L-Aspartate 4-semialdehyde + NADH + H+ (R01773, EC 1.1.1.3). Catalysed by bifunctional aspartokinase / homoserine dehydrogenase 1: thrA. Alternatively: L-Homoserine + NADP+ <=> L-Aspartate 4-semialdehyde + NADPH + H+ (R01775, EC 1.1.1.3). Catalysed by bifunctional aspartokinase / homoserine dehydrogenase 1: thrA.
(4) L-Homoserine <=> O-Succinyl-L-homoserine. Succinyl-CoA + L-Homoserine <=> CoA + O-Succinyl-L-homoserine (R01777, EC 2.3.1.46). Catalysed by homoserine O-succinyltransferase/O-acetyltransferase: metA (AB3G37_22705).
(5) O-Succinyl-L-homoserine => L-Cystathionine. O-Succinyl-L-homoserine + L-Cysteine <=> L-Cystathionine + Succinate (R03260, EC 2.5.1.48). Catalysed by cystathionine gamma-synthase: metB (AB3G37_23570).
(6) From the product of step 3: L-Homoserine => O-Phospho-L-homoserine. ATP + L-Homoserine <=> ADP + O-Phospho-L-homoserine (R01771, EC 2.7.1.39). Catalysed by homoserine kinase: thrB (AB3G37_21430).
(7) O-Phospho-L-homoserine => L-Cystathionine. Reaction R13363.
(8) L-Cystathionine => L-Homocysteine. L-Cystathionine + H2O <=> L-Homocysteine + Ammonia + Pyruvate (R01286, EC 4.4.1.13). Catalysed by cysteine-S-conjugate beta-lyase: metC (AB3G37_03375); cysteine-S-conjugate beta-lyase: AB3G37_11810.
(9) L-Homocysteine => L-Methionine. 5-Methyltetrahydrofolate + L-Homocysteine <=> Tetrahydrofolate + L-Methionine (R00946, EC 2.1.1.13). Catalysed by 5-methyltetrahydrofolate--homocysteine methyltransferase: metH (AB3G37_22680). Alternatively: 5-Methyltetrahydropteroyltri-L-glutamate + L-Homocysteine <=> Tetrahydropteroyltri-L-glutamate + L-Methionine (R04405, EC 2.1.1.14). Catalysed by 5-methyltetrahydropteroyltriglutamate--homocysteine methyltransferase: AB3G37_08235.

Further reactions:
  L-Methionine => S-Adenosyl-L-methionine. Orthophosphate + Diphosphate + S-Adenosyl-L-methionine <=> ATP + L-Methionine + H2O (R00177, EC 2.5.1.6). Catalysed by S-adenosylmethionine synthetase: metK (AB3G37_03725).
  S-Adenosyl-L-methionine => S-Adenosylmethioninamine. S-Adenosyl-L-methionine + H+ <=> S-Adenosylmethioninamine + CO2 (R00178, EC 4.1.1.50). Catalysed by S-adenosylmethionine decarboxylase: speD (AB3G37_20980).
  5'-Methylthioadenosine => 5-Methylthio-D-ribose. 5'-Methylthioadenosine + H2O <=> Adenine + 5-Methylthio-D-ribose (R01401, EC 3.2.2.9). Catalysed by adenosylhomocysteine nucleosidase: mtnN (AB3G37_20795).
  5-Methylthio-D-ribose => S-Methyl-5-thio-D-ribose 1-phosphate. ATP + 5-Methylthio-D-ribose <=> ADP + S-Methyl-5-thio-D-ribose 1-phosphate (R04143, EC 2.7.1.100). Catalysed by 5-methylthioribose kinase: mtnK (AB3G37_05135).
  S-Methyl-5-thio-D-ribose 1-phosphate <=> S-Methyl-5-thio-D-ribulose 1-phosphate (R04420, EC 5.3.1.23). Catalysed by methylthioribose-1-phosphate isomerase: mtnA (AB3G37_05130).
  2,3-Diketo-5-methylthiopentyl-1-phosphate => 1,2-Dihydroxy-5-(methylthio)pent-1-en-3-one. 2,3-Diketo-5-methylthiopentyl-1-phosphate + H2O <=> 1,2-Dihydroxy-5-(methylthio)pent-1-en-3-one + Orthophosphate (R07395, EC 3.1.3.77). Catalysed by enolase-phosphatase E1: mtnC (AB3G37_05120).
  S-Adenosyl-L-homocysteine => S-Ribosyl-L-homocysteine. S-Adenosyl-L-homocysteine + H2O <=> S-Ribosyl-L-homocysteine + Adenine (R00194, EC 3.2.2.9). Catalysed by adenosylhomocysteine nucleosidase: mtnN.
  L-Serine <=> O-Acetyl-L-serine. L-Serine + Acetyl-CoA <=> O-Acetyl-L-serine + CoA (R00586, EC 2.3.1.30). Catalysed by serine O-acetyltransferase: cysE (AB3G37_23680).
  L-Methionine => Methanethiol. L-Methionine + H2O <=> Methanethiol + Ammonia + 2-Oxobutanoate (R00654, EC 4.4.1.11). Catalysed by methionine-gamma-lyase: AB3G37_00310.
  L-Homoserine => O-Acetyl-L-homoserine. Acetyl-CoA + L-Homoserine <=> CoA + O-Acetyl-L-homoserine (R01776, EC 2.3.1.31). Catalysed by homoserine O-succinyltransferase/O-acetyltransferase: metA.
  O-Acetyl-L-homoserine => L-Homocysteine. O-Acetyl-L-homoserine + Thiosulfate + Thioredoxin + H+ <=> L-Homocysteine + Sulfite + Thioredoxin disulfide + Acetate (R02026). Catalysed by cystathionine gamma-synthase: metB.
  O-Acetyl-L-homoserine => L-Cystathionine. O-Acetyl-L-homoserine + L-Cysteine <=> L-Cystathionine + Acetate (R03217, EC 2.5.1.48). Catalysed by cystathionine gamma-synthase: metB.
  O-Succinyl-L-homoserine => 2-Oxobutanoate. O-Succinyl-L-homoserine + H2O <=> 2-Oxobutanoate + Succinate + Ammonia (R00999, EC 2.5.1.48). Catalysed by cystathionine gamma-synthase: metB.
  2-Oxobutanoate <=> (S)-2-Aminobutanoate. (S)-2-Aminobutanoate + 2-Oxoglutarate <=> 2-Oxobutanoate + L-Glutamate (R10991, EC 2.6.1.42). Catalysed by branched-chain amino acid aminotransferase: ilvE (AB3G37_23395).
  (S)-2-Aminobutanoate => gamma-L-Glutamyl-L-2-aminobutyrate. ATP + L-Glutamate + (S)-2-Aminobutanoate <=> ADP + Orthophosphate + gamma-L-Glutamyl-L-2-aminobutyrate (R10993, EC 6.3.2.2). Catalysed by glutamate---cysteine ligase: gshA (AB3G37_20500).
  O-Succinyl-L-homoserine => L-Homocysteine. O-Succinyl-L-homoserine + Hydrogen sulfide <=> L-Homocysteine + Succinate (R01288, EC 2.5.1.48). Catalysed by cystathionine gamma-synthase: metB.
  L-Cysteine <=> Pyruvate. L-Cysteine + H2O <=> Hydrogen sulfide + Pyruvate + Ammonia (R00782, EC 4.4.1.13). Catalysed by cysteine-S-conjugate beta-lyase: metC; cysteine-S-conjugate beta-lyase: AB3G37_11810.
  D-Cysteine => Pyruvate. D-Cysteine + H2O <=> Hydrogen sulfide + Ammonia + Pyruvate (R01874, EC 4.4.1.15). Catalysed by D-cysteine desulfhydrase: AB3G37_10595.
  L-Cystine => Thiocysteine. L-Cystine + H2O <=> Pyruvate + Ammonia + Thiocysteine (R02408, EC 4.4.1.13). Catalysed by cysteine-S-conjugate beta-lyase: metC; cysteine-S-conjugate beta-lyase: AB3G37_11810.
  O-Phospho-L-serine <=> 3-Phosphonooxypyruvate. O-Phospho-L-serine + 2-Oxoglutarate <=> 3-Phosphonooxypyruvate + L-Glutamate (R04173, EC 2.6.1.52). Catalysed by phosphoserine aminotransferase: serC (AB3G37_17505).
  1-Aminocyclopropane-1-carboxylate => 2-Oxobutanoate. 1-Aminocyclopropane-1-carboxylate + H2O <=> 2-Oxobutanoate + Ammonia (R00997, EC 3.5.99.7). Catalysed by 1-aminocyclopropane-1-carboxylate deaminase: AB3G37_01725.
  O-Acetyl-L-serine => S-Sulfo-L-cysteine. O-Acetyl-L-serine + Thiosulfate <=> S-Sulfo-L-cysteine + Acetate (R03132, EC 2.5.1.144). Catalysed by S-sulfo-L-cysteine synthase (O-acetyl-L-serine-dependent): cysM (AB3G37_06335).
  (2R)-3-Sulfolactate <=> 3-Sulfopyruvate. (2R)-3-Sulfolactate + NAD+ <=> 3-Sulfopyruvate + NADH + H+ (R07136, EC 1.1.1.37). Catalysed by malate dehydrogenase: mdh (AB3G37_02750).

Modules complete in this genome:
  Cysteine biosynthesis, serine => cysteine (M00021)
  Methionine biosynthesis, aspartate => homoserine => methionine (M00017)
